Organism: Citrus clementina
Source: MapMan bin assignment (PLAZA 5.0)

Regulatory factor (2):
LOC18047769, LOC18048394

Regulatory factor (4):
- LOC18036826 (protein CURVATURE THYLAKOID 1D, chloroplastic)
- LOC18037773 (protein CURVATURE THYLAKOID 1C, chloroplastic)
- LOC18049233 (protein CURVATURE THYLAKOID 1B, chloroplastic)
- LOC18050099 (protein CURVATURE THYLAKOID 1A, chloroplastic)

MapMan bin: Photosynthesis > photophosphorylation > photosystem II > photosynthetic acclimation > thylakoid grana stacking
Identifier: 1.1.1.5.4
Parent bin: Photosynthesis > photophosphorylation > photosystem II > photosynthetic acclimation
Child terms with annotated genes: Photosynthesis > photophosphorylation > photosystem II > photosynthetic acclimation > thylakoid grana stacking > regulatory factor (RIQ) (2); Photosynthesis > photophosphorylation > photosystem II > photosynthetic acclimation > thylakoid grana stacking > regulatory factor (CURT) (4)
